Vesicle trafficking > post-Golgi trafficking > vesicle tethering > RAB-GTPase activities > E-class RAB GTPase
Lactuca sativa, MapMan bin assignment (PLAZA 5.0)

Identifier: 22.3.4.1.5
Parent bin: Vesicle trafficking > post-Golgi trafficking > vesicle tethering > RAB-GTPase activities

Genes assigned to this bin (6):
Lsat_1_v5_gn_1_55860, Lsat_1_v5_gn_2_110620, Lsat_1_v5_gn_5_168581, Lsat_1_v5_gn_6_32460, Lsat_1_v5_gn_8_77601, Lsat_1_v5_gn_9_22100
